A KEGG organism pathway
Organism: Moraxella bovoculi (Prokaryotes > Bacteria > other Gammaproteobacteria > Moraxella)
Derived from the reference map by orthology, which does not show that the pathway is active here.

[Reaction sequence 1]
1. D-Fructose 6-phosphate + D-Glyceraldehyde 3-phosphate <=> D-Erythrose 4-phosphate + D-Xylulose 5-phosphate (R01067, EC 2.2.1.1). Catalysed by transketolase: AAX09_06785.
2. D-Erythrose 4-phosphate + D-Fructose 6-phosphate <=> Sedoheptulose 7-phosphate + D-Glyceraldehyde 3-phosphate. Sedoheptulose 7-phosphate + D-Glyceraldehyde 3-phosphate <=> D-Erythrose 4-phosphate + D-Fructose 6-phosphate (R08575, EC 2.2.1.2). Catalysed by transaldolase: AAX09_04255.
3. Sedoheptulose 7-phosphate + D-Glyceraldehyde 3-phosphate <=> D-Ribose 5-phosphate + D-Xylulose 5-phosphate (R01641, EC 2.2.1.1). Catalysed by transketolase: AAX09_06785.
4. D-Xylulose 5-phosphate <=> D-Ribulose 5-phosphate. D-Ribulose 5-phosphate <=> D-Xylulose 5-phosphate (R01529, EC 5.1.3.1). Catalysed by ribulose-phosphate 3-epimerase: AAX09_04310.
5. D-Ribulose 5-phosphate <=> D-Ribose 5-phosphate. D-Ribose 5-phosphate <=> D-Ribulose 5-phosphate (R01056, EC 5.3.1.6). Catalysed by ribose 5-phosphate isomerase A: AAX09_04930.

[Reaction sequence 2 (genes listed for only part of it)]
1. beta-D-Glucose 6-phosphate => D-Glucono-1,5-lactone 6-phosphate. Reaction R02736 or R10907. No gene is listed for this step.
2. D-Glucono-1,5-lactone 6-phosphate => 6-Phospho-D-gluconate. Reaction R02035. No gene is listed for this step.
3. 6-Phospho-D-gluconate => D-Ribulose 5-phosphate. Reaction R01528 or R10221. No gene is listed for this step.
4. D-Ribulose 5-phosphate <=> D-Xylulose 5-phosphate. Reaction R01529 (AAX09_04310), as in step 4 of reaction sequence 1.
5. From the product of step 3: D-Ribulose 5-phosphate <=> D-Ribose 5-phosphate. Reaction R01056 (AAX09_04930), as in step 5 of reaction sequence 1.
6. D-Ribose 5-phosphate + D-Xylulose 5-phosphate <=> Sedoheptulose 7-phosphate + D-Glyceraldehyde 3-phosphate. Reaction R01641 (AAX09_06785), as in step 3 of reaction sequence 1.
7. Sedoheptulose 7-phosphate + D-Glyceraldehyde 3-phosphate <=> D-Erythrose 4-phosphate + D-Fructose 6-phosphate. Reaction R08575 (AAX09_04255), as in step 2 of reaction sequence 1.
8. D-Erythrose 4-phosphate + D-Xylulose 5-phosphate <=> D-Fructose 6-phosphate + D-Glyceraldehyde 3-phosphate. Reaction R01067 (AAX09_06785), as in step 1 of reaction sequence 1.
9. D-Fructose 6-phosphate <=> alpha-D-Glucose 6-phosphate. alpha-D-Glucose 6-phosphate <=> D-Fructose 6-phosphate (R13199, EC 5.3.1.9). Catalysed by glucose-6-phosphate isomerase: AAX09_00380.
10. alpha-D-Glucose 6-phosphate <=> beta-D-Glucose 6-phosphate (R02739, EC 5.3.1.9). Catalysed by glucose-6-phosphate isomerase: AAX09_00380.

[Further reactions]
  D-Fructose 1,6-bisphosphate <=> D-Glyceraldehyde 3-phosphate. D-Fructose 1,6-bisphosphate <=> Glycerone phosphate + D-Glyceraldehyde 3-phosphate (R01068, EC 4.1.2.13). Catalysed by fructose-bisphosphate aldolase, class II: AAX09_04370.
  D-Ribose 5-phosphate <=> 5-Phospho-alpha-D-ribose 1-diphosphate. ATP + D-Ribose 5-phosphate <=> AMP + 5-Phospho-alpha-D-ribose 1-diphosphate (R01049, EC 2.7.6.1). Catalysed by ribose-phosphate pyrophosphokinase: AAX09_01050.
  D-Fructose 1,6-bisphosphate => D-Fructose 6-phosphate. D-Fructose 1,6-bisphosphate + H2O <=> D-Fructose 6-phosphate + Orthophosphate (R00762, EC 3.1.3.11). Catalysed by fructose-1,6-bisphosphatase I: AAX09_08005.
  alpha-D-Glucose 6-phosphate <=> beta-D-Fructose 6-phosphate (R02740, EC 5.3.1.9). Catalysed by glucose-6-phosphate isomerase: AAX09_00380.

This pathway is Pentose phosphate pathway - Moraxella bovoculi.
KEGG pathway mbl00030
Class: Metabolism > Carbohydrate metabolism

[Modules complete in this genome]
  PRPP biosynthesis, ribose-5P => PRPP (M00005)
  Pentose phosphate pathway, non-oxidative phase, fructose-6P => ribose-5P (M00007)
